Flavonoid biosynthesis in Setaria viridis

Class: Secondary metabolite biosynthesis. Proteins placed by automatic annotation (unreviewed entries).

Other members. Genes: SEVIR_9G033800v2 (A0A4U6SPX1), SEVIR_3G111300v2 (A0A4U6V7V3)
